MapMan bin: Coenzyme metabolism > tetrahydrofolate metabolism > pterin biosynthesis
Species: Oryza brachyantha
Database: MapMan bin assignment (PLAZA 5.0)
Identifier: 7.5.2
Parent bin: Coenzyme metabolism > tetrahydrofolate metabolism
Child terms with annotated genes: Coenzyme metabolism > tetrahydrofolate metabolism > pterin biosynthesis > GTP-cyclohydrolase (GCH1) (1); Coenzyme metabolism > tetrahydrofolate metabolism > pterin biosynthesis > dihydroneopterin aldolase (2)

Coenzyme metabolism > tetrahydrofolate metabolism > pterin biosynthesis > GTP-cyclohydrolase (GCH1) (1):
OB04G35460

Coenzyme metabolism > tetrahydrofolate metabolism > pterin biosynthesis > dihydroneopterin aldolase (2):
LOC102717735, OB09G26190
